A KEGG organism pathway
Organism: Candidatus Hamiltonella defensa (Acyrthosiphon pisum) (Prokaryotes > Bacteria > Enterobacteria > Williamhamiltonella)
Projected from a reference pathway through KEGG orthologs, so not all of it need apply to this organism.

Reaction sequence 1 (genes listed for only part of it):
(1) D-Glyceraldehyde 3-phosphate + Pyruvate <=> 1-Deoxy-D-xylulose 5-phosphate. Pyruvate + D-Glyceraldehyde 3-phosphate <=> 1-Deoxy-D-xylulose 5-phosphate + CO2 (R05636, EC 2.2.1.7). Catalysed by 1-deoxy-D-xylulose-5-phosphate synthase: dxs (HDEF_1608).
(2) 1-Deoxy-D-xylulose 5-phosphate => 2-C-Methyl-D-erythritol 4-phosphate. 2-C-Methyl-D-erythritol 4-phosphate + NADP+ <=> 1-Deoxy-D-xylulose 5-phosphate + NADPH + H+ (R05688, EC 1.1.1.267). Catalysed by 1-deoxy-D-xylulose-5-phosphate reductoisomerase: dxr (HDEF_1308).
(3) 2-C-Methyl-D-erythritol 4-phosphate => 4-(Cytidine 5'-diphospho)-2-C-methyl-D-erythritol. 2-C-Methyl-D-erythritol 4-phosphate + CTP <=> 4-(Cytidine 5'-diphospho)-2-C-methyl-D-erythritol + Diphosphate (R05633, EC 2.7.7.60). Catalysed by 2-C-methyl-D-erythritol 4-phosphate cytidylyltransferase: ispD (HDEF_1715).
(4) 4-(Cytidine 5'-diphospho)-2-C-methyl-D-erythritol => 2-Phospho-4-(cytidine 5'-diphospho)-2-C-methyl-D-erythritol. 4-(Cytidine 5'-diphospho)-2-C-methyl-D-erythritol + ATP <=> 2-Phospho-4-(cytidine 5'-diphospho)-2-C-methyl-D-erythritol + ADP (R05634, EC 2.7.1.148). Catalysed by 4-diphosphocytidyl-2-C-methyl-D-erythritol kinase: ispE (HDEF_2120).
(5) 2-Phospho-4-(cytidine 5'-diphospho)-2-C-methyl-D-erythritol => 2-C-Methyl-D-erythritol 2,4-cyclodiphosphate. 2-Phospho-4-(cytidine 5'-diphospho)-2-C-methyl-D-erythritol <=> 2-C-Methyl-D-erythritol 2,4-cyclodiphosphate + CMP (R05637, EC 4.6.1.12). Catalysed by 2-C-methyl-D-erythritol 2,4-cyclodiphosphate synthase: ispF (HDEF_1714).
(6) 2-C-Methyl-D-erythritol 2,4-cyclodiphosphate => 1-Hydroxy-2-methyl-2-butenyl 4-diphosphate. 2-C-Methyl-D-erythritol 2,4-cyclodiphosphate + 2 Reduced ferredoxin <=> 1-Hydroxy-2-methyl-2-butenyl 4-diphosphate + H2O + 2 Oxidized ferredoxin (R08689, EC 1.17.7.1). Catalysed by (E)-4-hydroxy-3-methylbut-2-enyl-diphosphate synthase: ispG (HDEF_0752). Alternatively: 1-Hydroxy-2-methyl-2-butenyl 4-diphosphate + H2O + Oxidized flavodoxin <=> 2-C-Methyl-D-erythritol 2,4-cyclodiphosphate + Reduced flavodoxin (R10859, EC 1.17.7.3). Catalysed by (E)-4-hydroxy-3-methylbut-2-enyl-diphosphate synthase: ispG.
(7) 1-Hydroxy-2-methyl-2-butenyl 4-diphosphate => Isopentenyl diphosphate. 1-Hydroxy-2-methyl-2-butenyl 4-diphosphate + 2 Reduced ferredoxin + 2 H+ <=> Isopentenyl diphosphate + 2 Oxidized ferredoxin + H2O (R05884, EC 1.17.7.4). Catalysed by 4-hydroxy-3-methylbut-2-en-1-yl diphosphate reductase: ispH (HDEF_0834).
(8) Isopentenyl diphosphate <=> Dimethylallyl diphosphate. Reaction R01123. No gene is listed for this step.

Reaction sequence 2 (genes listed for only part of it):
(1) Dimethylallyl diphosphate + Isopentenyl diphosphate => Geranyl diphosphate. Dimethylallyl diphosphate + Isopentenyl diphosphate <=> Diphosphate + Geranyl diphosphate (R01658, EC 2.5.1.1). Catalysed by farnesyl diphosphate synthase: ispA (HDEF_1607).
(2) Geranyl diphosphate + Isopentenyl diphosphate => trans,trans-Farnesyl diphosphate. Geranyl diphosphate + Isopentenyl diphosphate <=> Diphosphate + trans,trans-Farnesyl diphosphate (R02003, EC 2.5.1.10). Catalysed by farnesyl diphosphate synthase: ispA.
(3) trans,trans-Farnesyl diphosphate + Isopentenyl diphosphate => Geranylgeranyl diphosphate. Reaction R02061. No gene is listed for this step.

Further reactions:
  trans-Anhydromevalonate 5-phosphate => Isopentenyl phosphate. trans-Anhydromevalonate 5-phosphate <=> Isopentenyl phosphate + CO2 (R12895, EC 4.1.1.126). Catalysed by flavin prenyltransferase: ubiX (HDEF_0789).
  1-Hydroxy-2-methyl-2-butenyl 4-diphosphate => Dimethylallyl diphosphate. Dimethylallyl diphosphate + 2 Oxidized ferredoxin + H2O <=> 1-Hydroxy-2-methyl-2-butenyl 4-diphosphate + 2 Reduced ferredoxin + 2 H+ (R08210, EC 1.17.7.4). Catalysed by 4-hydroxy-3-methylbut-2-en-1-yl diphosphate reductase: ispH.
  trans,trans-Farnesyl diphosphate => di-trans,poly-cis-Undecaprenyl diphosphate. trans,trans-Farnesyl diphosphate + 8 Isopentenyl diphosphate <=> di-trans,poly-cis-Undecaprenyl diphosphate + 8 Diphosphate (R06447, EC 2.5.1.31). Catalysed by undecaprenyl diphosphate synthase: ispU (HDEF_0595).
  trans,trans-Farnesyl diphosphate => all-trans-Octaprenyl diphosphate. trans,trans-Farnesyl diphosphate + 5 Isopentenyl diphosphate <=> all-trans-Octaprenyl diphosphate + 5 Diphosphate (R09248, EC 2.5.1.90). Catalysed by octaprenyl-diphosphate synthase: ispB (HDEF_1760).

Compounds on the reference map, across all species:
Pyruvate; Acetyl-CoA; D-Glyceraldehyde 3-phosphate; Isopentenyl diphosphate; Dimethylallyl diphosphate; Acetoacetyl-CoA; Geranyl diphosphate; Geranylgeranyl diphosphate; (S)-3-Hydroxy-3-methylglutaryl-CoA; (R)-Mevalonate; trans,trans-Farnesyl diphosphate; (R)-5-Phosphomevalonate; (2E,6E)-Farnesol; (R)-5-Diphosphomevalonate; all-trans-Hexaprenyl diphosphate; cis-1,4-Polyisoprene; 2-trans,6-trans-Farnesal; all-trans-Nonaprenyl diphosphate; all-trans-Octaprenyl diphosphate; all-trans-Heptaprenyl diphosphate; Protein C-terminal S-farnesyl-L-cysteine; di-trans,poly-cis-Undecaprenyl diphosphate; Protein C-terminal S-farnesyl-L-cysteine methyl ester; Phytyl diphosphate; ditrans,polycis-Polyprenyl diphosphate; Polyprenol; 2-C-Methyl-D-erythritol 4-phosphate; 4-(Cytidine 5'-diphospho)-2-C-methyl-D-erythritol; 2-Phospho-4-(cytidine 5'-diphospho)-2-C-methyl-D-erythritol; 1-Deoxy-D-xylulose 5-phosphate; 2-C-Methyl-D-erythritol 2,4-cyclodiphosphate; 1-Hydroxy-2-methyl-2-butenyl 4-diphosphate; Isoprene; 2-cis,6-trans-Farnesyl diphosphate; all-trans-Decaprenyl diphosphate; trans,octacis-Decaprenyl diphosphate; Farnesylcysteine; 2-cis,6-cis-Farnesyl diphosphate; tritrans,heptacis-Undecaprenyl diphosphate; trans,polycis-Polyprenyl diphosphate; S-Farnesyl protein; trans,trans-Farnesyl phosphate; Isopentenyl phosphate; (R)-Mevalonate 3-phosphate; (R)-Mevalonate 3,5-bisphosphate; trans-Anhydromevalonate 5-phosphate

This pathway is Terpenoid backbone biosynthesis - Candidatus Hamiltonella defensa (Acyrthosiphon pisum).
KEGG pathway hde00900
Class: Metabolism > Metabolism of terpenoids and polyketides

Terpenoids, also known as isoprenoids, are a large class of natural products consisting of isoprene (C5) units. There are two biosynthetic pathways, the mevalonate pathway and the non-mevalonate pathway or the MEP/DOXP pathway, for the terpenoid building blocks: isopentenyl diphosphate (IPP) and dimethylallyl diphosphate (DMAPP). The action of prenyltransferases then generates higher-order building blocks: geranyl diphosphate (GPP), farsenyl diphosphate (FPP), and geranylgeranyl diphosphate (GGPP), which are the precursors of monoterpenoids (C10), sesquiterpenoids (C15), and diterpenoids (C20), respectively. Condensation of these building blocks gives rise to the precursors of sterols (C30) and carotenoids (C40). The MEP/DOXP pathway is absent in higher animals and fungi, but in green plants the MEP/DOXP and mevalonate pathways co-exist in separate cellular compartments. The MEP/DOXP pathway, operating in the plastids, is responsible for the formation of essential oil monoterpenes and linalyl acetate, some sesquiterpenes, diterpenes, and carotenoids and phytol. The mevalonate pathway, operating in the cytosol, gives rise to triterpenes, sterols, and most sesquiterpenes.

Related pathways:
  Glycolysis / Gluconeogenesis; Ubiquinone and other terpenoid-quinone biosynthesis; Cysteine and methionine metabolism
